# RNA biosynthesis > DNA-dependent RNA polymerase complexes > RNA polymerase I/II/III/IV/V shared components > subunit NRP-ABCDE10

Organism: Spirodela polyrhiza
Source: MapMan bin assignment (MapMan store resource 545)

Genes assigned to this bin (2):
- spipo14g0035400
- spipo19g0015500

Identifier: 15.1.6.3
Parent bin: RNA biosynthesis > DNA-dependent RNA polymerase complexes > RNA polymerase I/II/III/IV/V shared components
